One subsystem of Worm-GEM, a genome-scale metabolic model of Caenorhabditis elegans, version 2.1.0: 5 reactions and 11 genes.

1. dihydrolipoamide dehydrogenase (lipoic acid), EC 1.8.1.4
   H+ + lipoic acid + NADH <=> dihydrolipoate + NAD+  (cytosol)
   Genes: dld-1

2. protein N6-(dihydrolipoyl)lysine:NAD+ oxidoreductase, EC 1.8.1.4
   [protein]-N6-(lipoyl)lysine + H+ + NADH <=> [protein]-N6-(dihydrolipoyl)lysine + NAD+  (mitochondria)
   Genes: dld-1

3. lipoyl transfer from H protein to E2 (LIPT1), EC 2.3.1.200
   [protein]-N6-(lipoyl)lysine + NH3 => lipoamide + [glycine cleavage system H protein]-L-lysine  (mitochondria)
   Genes: lipt-1
   Evidence: PMID 29987032

4. octanoyl-[acp]:protein N6-octanoyltransferase, EC 2.3.1.181
   octanoyl-[ACP] + [glycine cleavage system H protein]-L-lysine => [protein]-N6-(octanoyl)lysine + mitoACP  (mitochondria)
   Genes: ndab-1 and (gcsh-1 or gcsh-2) and lpl-1
   Evidence: PMID 24777537, 28757203

5. lipoyl synthase, EC 2.8.1.8
   [protein]-N6-(octanoyl)lysine + 3 H+ + NADPH + 2 SAM + 4Fe4S iron-sulfur cluster => [protein]-N6-(dihydrolipoyl)lysine + 2 5-deoxyadenosine + 4 Fe2+ + 2 H2S + 2 methionine + NADP+  (mitochondria)
   Genes: (lias-1 and (gcsh-1 or gcsh-2) and Y62E10A.6 and Y39B6A.3) or (lias-1 and (gcsh-1 or gcsh-2) and Y62E10A.6 and Y54G11A.9) or (lias-1 and (gcsh-1 or gcsh-2) and Y62E10A.6 and nfu-1)
   Evidence: PMID 24777537, 31493409, 36281303, 37453661

Genes: dld-1, ndab-1, gcsh-1, gcsh-2, lpl-1, lias-1, Y62E10A.6, Y39B6A.3, Y54G11A.9, nfu-1, lipt-1

Subsystem: Lipoic acid metabolism